DNA damage response > homologous recombination repair (HR) > Smc5-Smc6 complex > NSE5-NSE6 subcomplex
Gossypium hirsutum, MapMan bin assignment (PLAZA 5.0)

Identifier: 14.3.6.3
Parent bin: DNA damage response > homologous recombination repair (HR) > Smc5-Smc6 complex
Child terms with annotated genes: DNA damage response > homologous recombination repair (HR) > Smc5-Smc6 complex > NSE5-NSE6 subcomplex > component NSE5 (2); DNA damage response > homologous recombination repair (HR) > Smc5-Smc6 complex > NSE5-NSE6 subcomplex > component NSE6/SNI1 (2)

DNA damage response > homologous recombination repair (HR) > Smc5-Smc6 complex > NSE5-NSE6 subcomplex > component NSE5 (2):
- Gohir.D03G139000
- Gohir.A03G029500

DNA damage response > homologous recombination repair (HR) > Smc5-Smc6 complex > NSE5-NSE6 subcomplex > component NSE6/SNI1 (2):
Gohir.A10G029200 Gohir.D10G029700
